A KEGG organism pathway
Organism: Alistipes sp. dk3624 (Prokaryotes > Bacteria > Bacteroidota > Alistipes)
Projected from a reference pathway through KEGG orthologs, so not all of it need apply to this organism.

[Reactions]
- UDP-N-acetyl-alpha-D-glucosamine => UDP-N-acetyl-3-(1-carboxyvinyl)-D-glucosamine. Phosphoenolpyruvate + UDP-N-acetyl-alpha-D-glucosamine <=> UDP-N-acetyl-3-(1-carboxyvinyl)-D-glucosamine + Orthophosphate (R00660, EC 2.5.1.7). Catalysed by UDP-N-acetylglucosamine 1-carboxyvinyltransferase: murA (GFH31_07610).
- UDP-N-acetyl-3-(1-carboxyvinyl)-D-glucosamine => UDP-N-acetylmuramate. UDP-N-acetylmuramate + NAD+ <=> UDP-N-acetyl-3-(1-carboxyvinyl)-D-glucosamine + NADH + H+ (R03191, EC 1.3.1.98). Catalysed by UDP-N-acetylmuramate dehydrogenase: murB (GFH31_11225).
- UDP-N-acetylmuramate => UDP-N-acetylmuramoyl-L-alanine. ATP + UDP-N-acetylmuramate + L-Alanine <=> ADP + Orthophosphate + UDP-N-acetylmuramoyl-L-alanine (R03193, EC 6.3.2.8). Catalysed by UDP-N-acetylmuramate--alanine ligase: GFH31_08455.
- UDP-N-acetylmuramoyl-L-alanine => UDP-N-acetylmuramoyl-L-alanyl-D-glutamate. ATP + UDP-N-acetylmuramoyl-L-alanine + D-Glutamate <=> ADP + Orthophosphate + UDP-N-acetylmuramoyl-L-alanyl-D-glutamate (R02783, EC 6.3.2.9). Catalysed by UDP-N-acetylmuramoylalanine--D-glutamate ligase: murD (GFH31_08440).
- UDP-N-acetylmuramoyl-L-alanyl-gamma-D-glutamyl-L-lysine + D-Alanyl-D-alanine => UDPMurNAc(oyl-L-Ala-D-gamma-Glu-L-Lys-D-Ala-D-Ala). ATP + UDP-N-acetylmuramoyl-L-alanyl-gamma-D-glutamyl-L-lysine + D-Alanyl-D-alanine <=> ADP + Orthophosphate + UDPMurNAc(oyl-L-Ala-D-gamma-Glu-L-Lys-D-Ala-D-Ala) (R04573, EC 6.3.2.10). Catalysed by Alr-MurF fusion protein: alr (GFH31_10530); UDP-N-acetylmuramoyl-tripeptide--D-alanyl-D-alanine ligase: murF (GFH31_04430).
- UDPMurNAc(oyl-L-Ala-D-gamma-Glu-L-Lys-D-Ala-D-Ala) + di-trans,poly-cis-Undecaprenyl phosphate => MurAc(oyl-L-Ala-D-gamma-Glu-L-Lys-D-Ala-D-Ala)-diphospho-undecaprenol. UDPMurNAc(oyl-L-Ala-D-gamma-Glu-L-Lys-D-Ala-D-Ala) + di-trans,poly-cis-Undecaprenyl phosphate <=> UMP + MurAc(oyl-L-Ala-D-gamma-Glu-L-Lys-D-Ala-D-Ala)-diphospho-undecaprenol (R05629, EC 2.7.8.13). Catalysed by phospho-N-acetylmuramoyl-pentapeptide-transferase: GFH31_08435.
- MurAc(oyl-L-Ala-D-gamma-Glu-L-Lys-D-Ala-D-Ala)-diphospho-undecaprenol => Undecaprenyl-diphospho-N-acetylmuramoyl-(N-acetylglucosamine)-L-alanyl-gamma-D-glutamyl-L-lysyl-D-alanyl-D-alanine. MurAc(oyl-L-Ala-D-gamma-Glu-L-Lys-D-Ala-D-Ala)-diphospho-undecaprenol + UDP-N-acetyl-alpha-D-glucosamine <=> Undecaprenyl-diphospho-N-acetylmuramoyl-(N-acetylglucosamine)-L-alanyl-gamma-D-glutamyl-L-lysyl-D-alanyl-D-alanine + UDP (R05662, EC 2.4.1.227). Catalysed by UDP-N-acetylglucosamine--N-acetylmuramyl-(pentapeptide) pyrophosphoryl-undecaprenol N-acetylglucosamine transferase: murG (GFH31_08450).
- UDP-N-acetylmuramoyl-L-alanyl-D-glutamate => UDP-N-acetylmuramoyl-L-alanyl-gamma-D-glutamyl-meso-2,6-diaminopimelate. ATP + UDP-N-acetylmuramoyl-L-alanyl-D-glutamate + meso-2,6-Diaminoheptanedioate <=> ADP + Orthophosphate + UDP-N-acetylmuramoyl-L-alanyl-gamma-D-glutamyl-meso-2,6-diaminopimelate (R02788, EC 6.3.2.13). Catalysed by UDP-N-acetylmuramoyl-L-alanyl-D-glutamate--2,6-diaminopimelate ligase: GFH31_08430.
- UDP-N-acetylmuramoyl-L-alanyl-gamma-D-glutamyl-meso-2,6-diaminopimelate + D-Alanyl-D-alanine => UDP-N-acetylmuramoyl-L-alanyl-D-glutamyl-6-carboxy-L-lysyl-D-alanyl-D-alanine. ATP + UDP-N-acetylmuramoyl-L-alanyl-gamma-D-glutamyl-meso-2,6-diaminopimelate + D-Alanyl-D-alanine <=> ADP + Orthophosphate + UDP-N-acetylmuramoyl-L-alanyl-D-glutamyl-6-carboxy-L-lysyl-D-alanyl-D-alanine (R04617, EC 6.3.2.10). Catalysed by Alr-MurF fusion protein: alr; UDP-N-acetylmuramoyl-tripeptide--D-alanyl-D-alanine ligase: murF.
- UDP-N-acetylmuramoyl-L-alanyl-D-glutamyl-6-carboxy-L-lysyl-D-alanyl-D-alanine + di-trans,poly-cis-Undecaprenyl phosphate => Undecaprenyl-diphospho-N-acetylmuramoyl-L-alanyl-D-glutamyl-meso-2,6-diaminopimeloyl-D-alanyl-D-alanine. UDP-N-acetylmuramoyl-L-alanyl-D-glutamyl-6-carboxy-L-lysyl-D-alanyl-D-alanine + di-trans,poly-cis-Undecaprenyl phosphate <=> UMP + Undecaprenyl-diphospho-N-acetylmuramoyl-L-alanyl-D-glutamyl-meso-2,6-diaminopimeloyl-D-alanyl-D-alanine (R05630, EC 2.7.8.13). Catalysed by phospho-N-acetylmuramoyl-pentapeptide-transferase: GFH31_08435.
- Undecaprenyl-diphospho-N-acetylmuramoyl-L-alanyl-D-glutamyl-meso-2,6-diaminopimeloyl-D-alanyl-D-alanine => Undecaprenyl-diphospho-N-acetylmuramoyl-(N-acetylglucosamine)-L-alanyl-D-glutamyl-meso-2,6-diaminopimeloyl-D-alanyl-D-alanine. Undecaprenyl-diphospho-N-acetylmuramoyl-L-alanyl-D-glutamyl-meso-2,6-diaminopimeloyl-D-alanyl-D-alanine + UDP-N-acetyl-alpha-D-glucosamine <=> Undecaprenyl-diphospho-N-acetylmuramoyl-(N-acetylglucosamine)-L-alanyl-D-glutamyl-meso-2,6-diaminopimeloyl-D-alanyl-D-alanine + UDP (R05032, EC 2.4.1.227). Catalysed by UDP-N-acetylglucosamine--N-acetylmuramyl-(pentapeptide) pyrophosphoryl-undecaprenol N-acetylglucosamine transferase: murG.
- UDP-N-acetyl-3-(1-carboxyvinyl)-D-glucosamine => UDP-N-acetylmuramate. UDP-N-acetylmuramate + NADP+ <=> UDP-N-acetyl-3-(1-carboxyvinyl)-D-glucosamine + NADPH + H+ (R03192, EC 1.3.1.98). Catalysed by UDP-N-acetylmuramate dehydrogenase: murB.
- D-Alanine <=> D-Alanyl-D-alanine. ATP + 2 D-Alanine <=> ADP + Orthophosphate + D-Alanyl-D-alanine (R01150, EC 6.3.2.4). Catalysed by D-alanine-D-alanine ligase: GFH31_02250.
- trans,trans-Farnesyl diphosphate => di-trans,poly-cis-Undecaprenyl diphosphate. trans,trans-Farnesyl diphosphate + 8 Isopentenyl diphosphate <=> di-trans,poly-cis-Undecaprenyl diphosphate + 8 Diphosphate (R06447, EC 2.5.1.31). Catalysed by undecaprenyl diphosphate synthase: GFH31_00680.
- di-trans,poly-cis-Undecaprenyl diphosphate => di-trans,poly-cis-Undecaprenyl phosphate. di-trans,poly-cis-Undecaprenyl diphosphate + H2O <=> di-trans,poly-cis-Undecaprenyl phosphate + Orthophosphate (R05627, EC 3.6.1.27). Catalysed by undecaprenyl-diphosphatase: GFH31_05580; undecaprenyl-diphosphatase: GFH31_07880.

[Other genes on the map]
- mtgA (GFH31_05930): monofunctional biosynthetic peptidoglycan transglycosylase [K03814; EC 2.4.99.28]
- mrdA (GFH31_07185): penicillin-binding protein 2 [K05515; EC 3.4.16.4]
- GFH31_07190: rod shape-determining protein RodA [K05837; EC 2.4.99.28]
- GFH31_07855: penicillin-binding protein [K05366; EC 2.4.99.28, 3.4.16.4]
- GFH31_08405: PASTA domain-containing protein [K03587; EC 3.4.16.4]
- GFH31_08445: FtsW/RodA/SpoVE family cell cycle protein [K03588; EC 2.4.99.28]
- GFH31_12445: serine hydrolase [K21469; EC 3.4.16.4]

[Compounds on the reference map, across all species]
UDP-N-acetyl-alpha-D-glucosamine; D-Alanine; trans,trans-Farnesyl diphosphate; UDP-N-acetylmuramoyl-L-alanyl-D-glutamate; D-Alanyl-D-alanine; UDP-N-acetylmuramate; UDP-N-acetylmuramoyl-L-alanine; di-trans,poly-cis-Undecaprenyl diphosphate; UDP-N-acetyl-3-(1-carboxyvinyl)-D-glucosamine; UDPMurNAc(oyl-L-Ala-D-gamma-Glu-L-Lys-D-Ala-D-Ala); MurAc(oyl-L-Ala-D-gamma-Glu-L-Lys-D-Ala-D-Ala)-diphospho-undecaprenol; UDP-N-acetylmuramoyl-L-alanyl-gamma-D-glutamyl-meso-2,6-diaminopimelate; UDP-N-acetylmuramoyl-L-alanyl-D-glutamyl-6-carboxy-L-lysyl-D-alanyl-D-alanine; UDP-N-acetylmuramoyl-L-alanyl-gamma-D-glutamyl-L-lysine; Undecaprenyl-diphospho-N-acetylmuramoyl-(N-acetylglucosamine)-L-alanyl-gamma-D-glutamyl-L-lysyl-D-alanyl-D-alanine; Undecaprenyl-diphospho-N-acetylmuramoyl-(N-acetylglucosamine)-L-alanyl-D-isoglutaminyl-L-lysyl-D-alanyl-D-alanine; Undecaprenyl-diphospho-N-acetylmuramoyl-(N-acetylglucosamine)-L-alanyl-D-isoglutaminyl-L-lysyl-(glycyl)5-D-alanyl-D-alanine; Crosslinked peptidoglycan; Undecaprenyl-diphospho-N-acetylmuramoyl-L-alanyl-D-glutamyl-meso-2,6-diaminopimeloyl-D-alanyl-D-alanine; Undecaprenyl-diphospho-N-acetylmuramoyl-(N-acetylglucosamine)-L-alanyl-D-glutamyl-meso-2,6-diaminopimeloyl-D-alanyl-D-alanine; Undecaprenyl-diphospho-N-acetylmuramoyl-(N-acetylglucosamine)-L-alanyl-D-isoglutaminyl-L-lysyl-(glycyl)-D-alanyl-D-alanine; Undecaprenyl-diphospho-N-acetylmuramoyl-(N-acetylglucosamine)-L-alanyl-D-isoglutaminyl-L-lysyl-(glycyl)3-D-alanyl-D-alanine; Undecaprenyl-diphospho-N-acetylmuramoyl-(N-acetylglucosamine)-L-alanyl-gamma-D-glutamyl-L-lysyl-(L-alanyl-L-alanyl)-D-alanyl-D-alanine; Undecaprenyl-diphospho-N-acetylmuramoyl-(N-acetylglucosamine)-L-alanyl-gamma-D-glutamyl-L-lysyl-(L-alanyl)-D-alanyl-D-alanine; di-trans,poly-cis-Undecaprenyl phosphate; di-trans,poly-cis-Undecaprenol; UDP-N-acetyl-alpha-D-muramoyl-L-alanyl-L-glutamate

Name of this pathway: Peptidoglycan biosynthesis - Alistipes sp. dk3624
KEGG pathway ald00550
Class: Metabolism > Glycan biosynthesis and metabolism

Peptidoglycan is a macromolecule made of long aminosugar strands cross-linked by short peptides. It forms the cell wall in bacteria surrounding the cytoplasmic membrane. The glycan strands are typically comprised of repeating N-acetylglucosamine (GlcNAc) and N-acetylmuramic acid (MurNAc) disaccharides. Each MurNAc is linked to a peptide of three to five amino acid residues. Disaccharide subunits are first assembled on the cytoplasmic side of the bacterial membrane on a polyisoprenoid anchor (lipid I and II). Polymerization of disaccharide subunits by transglycosylases and cross-linking of glycan strands by transpeptidases occur on the other side of the membrane. Bacterial cell wall biosynthesis inhibitors form a major class of antibiotics.

[Related pathways]
- D-Amino acid metabolism; Amino sugar and nucleotide sugar metabolism; Terpenoid backbone biosynthesis
